Arginine and proline metabolism in bacterium JKG1
Subsystem of EMBL GEMs bacterium JKG1, a genome-scale metabolic model of bacterium JKG1. It holds 34 reactions and 38 genes.
The model file names no subsystems; reactions are grouped by the subsystem or pathway that their identifiers have in BiGG, VMH, KEGG or MetaCyc, so a group may be only a fragment of its pathway.

reaction | equation | compartment | EC | gene rule | PMID
Acetylornithine deacetylase | N2-Acetyl-L-ornithine + H2O => Acetate + Ornithine | cytosol | 3.5.1.16 | WP_025745996.1 or WP_026370485.1 | -
Ornithine carbamoyltransferase | Carbamoyl phosphate + Ornithine <=> L-Citrulline + H+ + Phosphate | cytosol | 2.1.3.3 | WP_029214850.1 | -
Argininosuccinate synthase | L-Aspartate + ATP + L-Citrulline => AMP + N(omega)-(L-Arginino)succinate + H+ + Diphosphate | cytosol | 6.3.4.5 | WP_029215154.1 | -
Argininosuccinate lyase | N(omega)-(L-Arginino)succinate <=> L-Arginine + Fumarate | cytosol | 4.3.2.1 | WP_043097999.1 | -
Arginine decarboxylase | L-Arginine + H+ => Agmatine + CO2 | cytosol | 4.1.1.19 | WP_052343761.1 | -
Agmatinase | Agmatine + H2O => Putrescine + Urea | cytosol | 3.5.3.11 | WP_043098404.1 or WP_081752466.1 | -
Putrescine Transaminase | 2-Oxoglutarate + Putrescine => 4-Aminobutanal + L-Glutamate | cytosol | 2.6.1.82 | WP_052344069.1 | -
Aminobutyraldehyde dehydrogenase | 4-Aminobutanal + H2O + NAD+ => 4-Aminobutanoate + 2 H+ + NADH | cytosol | 1.2.1.3 | WP_029215445.1 | -
4-aminobutyrate transaminase | 4-Aminobutanoate + 2-Oxoglutarate => L-Glutamate + Succinic semialdehyde | cytosol | 2.6.1.19 | WP_025746031.1 or WP_052344069.1 | -
N-acetylglutamate synthase | Acetyl-CoA + L-Glutamate => N-Acetyl-L-glutamate + CoA + H+ | cytosol | 2.3.1.1 | WP_026370875.1 or WP_029215156.1 or WP_052344020.1 | -
Acetylglutamate kinase | N-Acetyl-L-glutamate + ATP => N-Acetyl-L-glutamyl 5-phosphate + ADP | cytosol | 2.7.2.8 | WP_025745994.1 or WP_029215160.1 | -
N-acetyl-g-glutamyl-phosphate reductase | N-Acetyl-L-glutamate 5-semialdehyde + NADP+ + Phosphate <=> N-Acetyl-L-glutamyl 5-phosphate + H+ + NADPH | cytosol | 1.2.1.38 | WP_025745993.1 or WP_029215159.1 | -
Acetylornithine transaminase | N2-Acetyl-L-ornithine + 2-Oxoglutarate <=> N-Acetyl-L-glutamate 5-semialdehyde + L-Glutamate | cytosol | 2.6.1.11 | WP_025745995.1 | -
N-acetylornithine deacetylase | N-Acetyl-L-glutamate 5-semialdehyde + H2O => Acetate + L-Glutamate 5-semialdehyde | cytosol | - | WP_025745996.1 | -
L-glutamate 5-semialdehyde dehydratase (spontaneous) | L-Glutamate 5-semialdehyde => 1-Pyrroline-5-carboxylate + H+ + H2O | cytosol | - | none (spontaneous) | -
1-pyrroline-5-carboxylate dehydrogenase | 1-Pyrroline-5-carboxylate + 2 H2O + NAD+ => L-Glutamate + H+ + NADH | cytosol | 1.5.1.12 | WP_029215547.1 | -
Glutamate 5-kinase | ATP + L-Glutamate => ADP + L-Glutamate 5-phosphate | cytosol | 2.7.2.11 | WP_043097011.1 | -
Glutamate-5-semialdehyde dehydrogenase | L-Glutamate 5-phosphate + H+ + NADPH => L-Glutamate 5-semialdehyde + NADP+ + Phosphate | cytosol | 1.2.1.41 | WP_025745858.1 | -
2-keto-4-methylthiobutyrate transamination | L-Glutamate + 2-keto-4-methylthiobutyrate => 2-Oxoglutarate + L-Methionine | cytosol | 2.6.1.5, 2.6.1.57 | WP_026369938.1 | -
Pyrroline-5-carboxylate reductase | 1-Pyrroline-5-carboxylate + 2 H+ + NADPH => NADP+ + L-Proline | cytosol | 1.5.1.2 | WP_026370894.1 | -
Proline dehydrogenase | FAD + L-Proline => 1-Pyrroline-5-carboxylate + FADH2 + H+ | cytosol | 1.5.99.8 | WP_029214638.1 | -
Pyrroline-5-carboxylate reductase(nadh) | 1-Pyrroline-5-carboxylate + 2 H+ + NADH => NAD+ + L-Proline | cytosol | 1.5.99.8 | WP_026370894.1 | -
Succinate-semialdehyde dehydrogenase (NAD) | H2O + NAD+ + Succinic semialdehyde => 2 H+ + NADH + Succinate | cytosol | 1.2.1.24 | WP_026370989.1 or WP_052343949.1 | -
Succinate-semialdehyde dehydrogenase (NADP) | H2O + NADP+ + Succinic semialdehyde => 2 H+ + NADPH + Succinate | cytosol | 1.2.1.79 | WP_029214965.1 or WP_052343949.1 | -
Spermidine synthase | S-Adenosylmethioninamine + Putrescine => 5-Methylthioadenosine + H+ + Spermidine | cytosol | 2.5.1.16 | WP_026370832.1 or WP_081752804.1 | -
5  methylthioadenosine phosphorylase | 5-Methylthioadenosine + Phosphate => Adenine + 5-Methylthio-5-deoxy-D-ribose 1-phosphate | cytosol | 2.4.2.28 | WP_026370060.1 | -
5-methylthioribose-1-phosphate isomerase | 5-Methylthio-5-deoxy-D-ribose 1-phosphate <=> 5-Methylthio-5-deoxy-D-ribulose 1-phosphate | cytosol | 5.3.1.23 | WP_026370011.1 | -
5-Methylthio-5-deoxy-D-ribulose 1-phosphate dehydratase | 5-Methylthio-5-deoxy-D-ribulose 1-phosphate => H2O + 2,3-diketo-5-methylthio-1-phosphopentane | cytosol | 4.2.1.109 | - | -
2 3 diketo 5 methylthio 1 phosphopentane degradation reaction | 3 H2O + 2,3-diketo-5-methylthio-1-phosphopentane => Formate + 6 H+ + Phosphate + 2-keto-4-methylthiobutyrate | cytosol | - | - | -
Ornithine cyclodeaminase | Ornithine => Ammonium + L-Proline | cytosol | 4.3.1.12 | WP_026369970.1 | -
Adenosylmethionine decarboxylase | S-Adenosyl-L-methionine + H+ => S-Adenosylmethioninamine + CO2 | cytosol | 4.1.1.50 | WP_052343991.1 | -
Aminopeptidase (pro-gly) | H2O + L-Prolinylglycine => Glycine + L-Proline | cytosol | - | WP_025745641.1 | -
Arginine decarboxylase | L-Arginine + H+ => Agmatine + CO2 | periplasm | 4.1.1.19 | WP_052343761.1 | -
Carbamoyl-phosphate synthase (glutamine-hydrolysing) | 2 ATP + L-Glutamine + H2O + Bicarbonate => 2 ADP + Carbamoyl phosphate + L-Glutamate + 2 H+ + Phosphate | cytosol | 6.3.5.5 | WP_029214713.1 or WP_029215162.1 or WP_029215164.1 or (WP_029215162.1 and WP_029215164.1) | -